A KEGG organism pathway
Organism: Corynebacterium falsenii (Prokaryotes > Bacteria > Actinomycetota > Corynebacterium)
Genes are placed on KEGG's reference pathway by orthology. The organism may not use every step.

Reactions
- Cholesterol => Cholest-4-en-3-one. Cholesterol + Oxygen <=> Cholest-4-en-3-one + Hydrogen peroxide (R01459, EC 1.1.3.6). Catalysed by cholesterol oxidase: CFAL_03610.
- (25R)-3-Oxocholest-4-en-26-oyl-CoA <=> (25S)-3-Oxocholest-4-en-26-oyl-CoA (R13462, EC 5.1.99.4). Catalysed by alpha-methylacyl-CoA racemase: CFAL_10985.

The pathway described above: Steroid degradation - Corynebacterium falsenii
KEGG pathway cfn00984
Class: Metabolism > Xenobiotics biodegradation and metabolism
